Aminoacyl-tRNA synthetases in Xiamenia xianingshaonis zg-886

Genome GCF_017945865.1 (Actinomycetota); 21 of 26 orthologous groups present.

- AlaS, Alanyl-tRNA synthetase (COG0013; EC 6.1.1.7): J7S26_RS06065 (WP_166339192.1, 878 aa)
  tRNA(Ala) + L-alanine + ATP = L-alanyl-tRNA(Ala) + AMP + diphosphate
- ArgS, Arginyl-tRNA synthetase (COG0018; EC 6.1.1.19): J7S26_RS04990 (WP_166340530.1, 595 aa)
  tRNA(Arg) + L-arginine + ATP = L-arginyl-tRNA(Arg) + AMP + diphosphate
- CysS, Cysteinyl-tRNA synthetase (COG0215; EC 6.1.1.16): J7S26_RS01975 (WP_166337998.1, 501 aa)
  tRNA(Cys) + L-cysteine + ATP = L-cysteinyl-tRNA(Cys) + AMP + diphosphate
- GatA, Asp-tRNAAsn/Glu-tRNAGln amidotransferase A subunit or related amidase (COG0154; EC 6.3.5.7): J7S26_RS01835 (WP_166338011.1, 551 aa)
  L-glutamyl-tRNA(Gln) + L-glutamine + ATP + H2O = L-glutaminyl-tRNA(Gln) + L-glutamate + ADP + phosphate + H(+)
- GatB, Asp-tRNAAsn/Glu-tRNAGln amidotransferase B subunit (COG0064): J7S26_RS01840 (WP_166338010.1, 524 aa)
- GatC, Asp-tRNAAsn/Glu-tRNAGln amidotransferase C subunit (COG0721): J7S26_RS01830 (WP_165059542.1, 103 aa)
- GlyS, Glycyl-tRNA synthetase beta subunit (COG0751; EC 6.1.1.14): J7S26_RS04615 (WP_166338886.1, 697 aa)
  tRNA(Gly) + glycine + ATP = glycyl-tRNA(Gly) + AMP + diphosphate
- GlyQ, Glycyl-tRNA synthetase alpha subunit (COG0752; EC 6.1.1.14): J7S26_RS04620 (WP_165058631.1, 319 aa)
  tRNA(Gly) + glycine + ATP = glycyl-tRNA(Gly) + AMP + diphosphate
- HisS, Histidyl-tRNA synthetase (COG0124; EC 6.1.1.21): J7S26_RS00845 (WP_166338225.1, 437 aa)
  tRNA(His) + L-histidine + ATP = L-histidyl-tRNA(His) + AMP + diphosphate + H(+)
- IleS, Isoleucyl-tRNA synthetase (COG0060; EC 6.1.1.5): J7S26_RS04430 (WP_166338839.1, 949 aa)
  tRNA(Ile) + L-isoleucine + ATP = L-isoleucyl-tRNA(Ile) + AMP + diphosphate
- LeuS, Leucyl-tRNA synthetase (COG0495; EC 6.1.1.4): J7S26_RS06095 (WP_166339198.1, 853 aa)
  tRNA(Leu) + L-leucine + ATP = L-leucyl-tRNA(Leu) + AMP + diphosphate
- LysU, Lysyl-tRNA synthetase (class II) (COG1190; EC 6.1.1.6): J7S26_RS01940 (WP_166338001.1, 655 aa)
  tRNA(Lys) + L-lysine + ATP = L-lysyl-tRNA(Lys) + AMP + diphosphate
- MetG, Methionyl-tRNA synthetase (COG0143; EC 6.1.1.10): J7S26_RS02120 (WP_166340280.1, 683 aa), J7S26_RS06520 (WP_166340461.1, 527 aa)
  tRNA(Met) + L-methionine + ATP = L-methionyl-tRNA(Met) + AMP + diphosphate
- PheS, Phenylalanyl-tRNA synthetase alpha subunit (COG0016; EC 6.1.1.20): J7S26_RS00920 (WP_165057291.1, 353 aa)
  tRNA(Phe) + L-phenylalanine + ATP = L-phenylalanyl-tRNA(Phe) + AMP + diphosphate + H(+)
- PheT, Phenylalanyl-tRNA synthetase beta subunit (COG0072; EC 6.1.1.20): J7S26_RS00925 (WP_166338194.1, 823 aa)
  tRNA(Phe) + L-phenylalanine + ATP = L-phenylalanyl-tRNA(Phe) + AMP + diphosphate + H(+)
- ProS, Prolyl-tRNA synthetase (COG0442; EC 6.1.1.15): J7S26_RS07405 (WP_165058089.1, 585 aa)
  tRNA(Pro) + L-proline + ATP = L-prolyl-tRNA(Pro) + AMP + diphosphate
- SerS, Seryl-tRNA synthetase (COG0172; EC 6.1.1.11): J7S26_RS08180 (WP_165060640.1, 429 aa)
  (1) tRNA(Ser) + L-serine + ATP = L-seryl-tRNA(Ser) + AMP + diphosphate + H(+). (2) tRNA(Sec) + L-serine + ATP = L-seryl-tRNA(Sec) + AMP + diphosphate + H(+)
- TrpS, Tryptophanyl-tRNA synthetase (COG0180; EC 6.1.1.2): J7S26_RS02475 (WP_165059179.1, 348 aa)
  tRNA(Trp) + L-tryptophan + ATP = L-tryptophyl-tRNA(Trp) + AMP + diphosphate + H(+)
- TyrS, Tyrosyl-tRNA synthetase (COG0162; EC 6.1.1.1): J7S26_RS01005 (WP_166078404.1, 403 aa)
  tRNA(Tyr) + L-tyrosine + ATP = L-tyrosyl-tRNA(Tyr) + AMP + diphosphate + H(+)
- ThrS, Threonyl-tRNA synthetase (COG0441; EC 6.1.1.3): J7S26_RS05250 (WP_166339799.1, 639 aa)
  tRNA(Thr) + L-threonine + ATP = L-threonyl-tRNA(Thr) + AMP + diphosphate + H(+)
- ValS, Valyl-tRNA synthetase (COG0525; EC 6.1.1.9): J7S26_RS03365 (WP_166339900.1, 884 aa)
  tRNA(Val) + L-valine + ATP = L-valyl-tRNA(Val) + AMP + diphosphate
Not found in this genome: AsnS (COG0017), AspS (COG0173), GRS1 (COG0423), LysS (COG1384), SepRS (COG2024)
